Pathway: Riboflavin metabolism - Candidatus Micrarchaeum sp. A_DKE
KEGG pathway miy00740
Organism: Candidatus Micrarchaeum sp. A_DKE (Prokaryotes > Archaea > Microcaldota > Micrarchaeum)
Derived from the reference map by orthology, which does not show that the pathway is active here.
Only part of this genome's gene assignments is listed here.
Class: Metabolism > Metabolism of cofactors and vitamins

[Reactions]
* GTP => 2,5-Diamino-6-(5-phospho-D-ribosylamino)pyrimidin-4(3H)-one. GTP + 4 H2O <=> Formate + 2,5-Diamino-6-(5-phospho-D-ribosylamino)pyrimidin-4(3H)-one + 2 Orthophosphate (R00425, EC 3.5.4.25). Catalysed by 3,4-dihydroxy 2-butanone 4-phosphate synthase / GTP cyclohydrolase II: Micr_00472, Micr_00983.
* D-Ribulose 5-phosphate => L-3,4-Dihydroxybutan-2-one 4-phosphate. D-Ribulose 5-phosphate <=> L-3,4-Dihydroxybutan-2-one 4-phosphate + Formate (R07281, EC 4.1.99.12). Catalysed by 3,4-dihydroxy 2-butanone 4-phosphate synthase / GTP cyclohydrolase II: Micr_00472, Micr_00983.
* Dimethylallyl diphosphate => Dimethylallyl phosphate. Dimethylallyl diphosphate + H2O <=> Dimethylallyl phosphate + Orthophosphate (R12896, EC 3.6.1.-). Catalysed by ADP-ribose diphosphatase: Micr_00028.
